A KEGG organism pathway
Organism: Kosakonia pseudosacchari (Prokaryotes > Bacteria > Enterobacteria > Kosakonia)
Genes are placed on KEGG's reference pathway by orthology. The organism may not use every step.

Reactions
  Propenoyl-CoA <=> 3-Hydroxypropionyl-CoA. 3-Hydroxypropionyl-CoA <=> Propenoyl-CoA + H2O (R03045, EC 4.2.1.17). Catalysed by 3-hydroxyacyl-CoA dehydrogenase / enoyl-CoA hydratase / 3-hydroxybutyryl-CoA epimerase: fadJ (IP581_15865); 3-hydroxyacyl-CoA dehydrogenase / enoyl-CoA hydratase / 3-hydroxybutyryl-CoA epimerase / enoyl-CoA isomerase: fadB (IP581_01010).
  beta-Alanine <=> 3-Oxopropanoate. beta-Alanine + 2-Oxoglutarate <=> 3-Oxopropanoate + L-Glutamate (R00908, EC 2.6.1.19, 2.6.1.55). Catalysed by 4-aminobutyrate aminotransferase: IP581_21760; taurine---2-oxoglutarate transaminase: IP581_05960.
  beta-Alanine => Pantothenate. ATP + (R)-Pantoate + beta-Alanine <=> AMP + Diphosphate + Pantothenate (R02473, EC 6.3.2.1). Catalysed by pantoate--beta-alanine ligase: panC (IP581_03950).
  L-Aspartate => beta-Alanine. L-Aspartate <=> beta-Alanine + CO2 (R00489, EC 4.1.1.11, 4.1.1.15). Catalysed by aspartate 1-decarboxylase: panD (IP581_03945); glutamate decarboxylase: IP581_17730.
  3-Aminopropanal => beta-Alanine. 3-Aminopropanal + NAD+ + H2O <=> beta-Alanine + NADH + H+ (R00904, EC 1.2.1.3). Catalysed by aldehyde dehydrogenase (NAD+): IP581_10820.
  4-Aminobutyraldehyde => 4-Aminobutanoate. 4-Aminobutyraldehyde + NAD+ + H2O <=> 4-Aminobutanoate + NADH + H+ (R02549, EC 1.2.1.19, 1.2.1.3). Catalysed by aldehyde dehydrogenase (NAD+): IP581_10820; aminobutyraldehyde dehydrogenase: patD (IP581_11565).

The pathway described above: beta-Alanine metabolism - Kosakonia pseudosacchari
KEGG pathway kpse00410
Class: Metabolism > Metabolism of other amino acids
